Protein homeostasis > ubiquitin-proteasome system > ubiquitin-fold protein conjugation > ubiquitin conjugation (ubiquitylation)
Triticum dicoccoides, MapMan bin assignment (PLAZA 5.0)

Identifier: 19.2.2.1
Parent bin: Protein homeostasis > ubiquitin-proteasome system > ubiquitin-fold protein conjugation
Child terms with annotated genes: Protein homeostasis > ubiquitin-proteasome system > ubiquitin-fold protein conjugation > ubiquitin conjugation (ubiquitylation) > ubiquitin-fold protein (UBQ) (9); Protein homeostasis > ubiquitin-proteasome system > ubiquitin-fold protein conjugation > ubiquitin conjugation (ubiquitylation) > ubiquitin-activating E1 protein (UBA) (9); Protein homeostasis > ubiquitin-proteasome system > ubiquitin-fold protein conjugation > ubiquitin conjugation (ubiquitylation) > ubiquitin-conjugating E2 protein (UBC) (33); Protein homeostasis > ubiquitin-proteasome system > ubiquitin-fold protein conjugation > ubiquitin conjugation (ubiquitylation) > ubiquitin-ligase E3 activities (497); Protein homeostasis > ubiquitin-proteasome system > ubiquitin-fold protein conjugation > ubiquitin conjugation (ubiquitylation) > polyubiquitination (22); Protein homeostasis > ubiquitin-proteasome system > ubiquitin-fold protein conjugation > ubiquitin conjugation (ubiquitylation) > ubiquitin receptor regulatory protein (DA1) (9)

Protein homeostasis > ubiquitin-proteasome system > ubiquitin-fold protein conjugation > ubiquitin conjugation (ubiquitylation) > ubiquitin-fold protein (UBQ) (9):
LOC119328661, TRIDC2AG058960, TRIDC2BG069850, TRIDC6AG018370, TRIDC6BG016130, TRIDC7AG065130, TRIDC7BG006490, TRIDC7BG058640, TRIDC7BG060680

Protein homeostasis > ubiquitin-proteasome system > ubiquitin-fold protein conjugation > ubiquitin conjugation (ubiquitylation) > ubiquitin-activating E1 protein (UBA) (9):
LOC119286143, LOC119301000, LOC119308518, LOC119353146, LOC119362035, LOC119362244, TRIDC4AG015410, TRIDC4BG021260, TRIDC4BG033530

Protein homeostasis > ubiquitin-proteasome system > ubiquitin-fold protein conjugation > ubiquitin conjugation (ubiquitylation) > ubiquitin-conjugating E2 protein (UBC) (33):
- LOC119270170 (ubiquitin-conjugating enzyme E2 27-like)
- LOC119268847 (ubiquitin-conjugating enzyme E2 36-like)
- LOC119301281 (ubiquitin-conjugating enzyme E2 36-like)
- LOC119291782 (ubiquitin-conjugating enzyme E2 4-like)
- LOC119287069 (probable ubiquitin-conjugating enzyme E2 18)
- LOC119291643 (ubiquitin-conjugating enzyme E2 36-like)
- TRIDC5AG000880
- TRIDC3AG013910
- LOC119296295 (ubiquitin-conjugating enzyme E2 32-like)
- TRIDC6AG021410
- TRIDC2BG038730
- TRIDC2AG034200
- LOC119285508 (ubiquitin-conjugating enzyme E2 32-like)
- LOC119328846 (ubiquitin-conjugating enzyme E2 2)
- LOC119322683 (ubiquitin-conjugating enzyme E2 22-like)
- LOC119331350 (ubiquitin-conjugating enzyme E2 22-like)
- TRIDC5AG061990
- TRIDC5BG000910
- TRIDC5BG031170
- TRIDC1BG025660
- LOC119337986 (ubiquitin-conjugating enzyme E2 22-like)
- TRIDC2AG078270
- TRIDC3BG018390
- LOC119335651 (ubiquitin-conjugating enzyme E2 34-like)
- LOC119349510 (ubiquitin-conjugating enzyme E2 36-like)
- TRIDC5BG066150
- TRIDC3BG069760
- LOC119287640 (ubiquitin-conjugating enzyme E2 4-like)
- LOC119294650 (probable ubiquitin-conjugating enzyme E2 18)
- LOC119276800 (ubiquitin-conjugating enzyme E2 36)
- TRIDC5BG083610
- TRIDC1AG021440
- LOC119328559 (ubiquitin-conjugating enzyme E2 34-like)

Protein homeostasis > ubiquitin-proteasome system > ubiquitin-fold protein conjugation > ubiquitin conjugation (ubiquitylation) > ubiquitin-ligase E3 activities (497):
LOC119340204, TRIDC5BG023040, LOC119269808, TRIDC4BG037160, TRIDC6BG047400, TRIDC5BG061770, TRIDC4AG063560, LOC119334992, LOC119328130, TRIDC7BG004550, TRIDC6AG027660, TRIDC2BG078390, LOC119285151, TRIDC2BG068630, LOC119365341, LOC119317768, TRIDC1BG039360, TRIDC5AG012420, TRIDC7BG023870, TRIDC7AG035870, LOC119270176, TRIDC2AG022810, LOC119315281, TRIDC4BG011030, TRIDC5BG043300,
LOC119338980, TRIDC2BG060910, TRIDC7BG008900, LOC119267320, LOC119267808, LOC119355307, LOC119274603, TRIDC3AG003390, LOC119300654, LOC119352997, LOC119311209, TRIDC3BG023580, LOC119292154, TRIDC6AG047430, TRIDC1AG016950, LOC119277822, LOC119321055, LOC119312444, TRIDC7AG048560, TRIDC7AG064620, LOC119340952, TRIDC3BG004660, TRIDC1AG028640, TRIDC2AG039890, TRIDC1BG010250,
TRIDC7AG023680, TRIDC1BG018830, TRIDC4BG053460, LOC119318205, TRIDC7BG054480, LOC119322882, TRIDC1AG030050, LOC119310331, TRIDC5AG009710, TRIDC2BG086550, TRIDC3AG050480, TRIDC4BG037090, LOC119333584, LOC119329014, LOC119332322, TRIDC5BG037780, TRIDC1BG022260, LOC119288455, TRIDC3AG018420, TRIDC7AG006520, LOC119296406, TRIDC7BG052580, LOC119300211, LOC119356390, LOC119319047,
LOC119322300, TRIDC3BG049300, TRIDC1AG001480, LOC119275191, TRIDC4AG044190, TRIDC7BG038840, TRIDC3BG044090, LOC119317419, TRIDC7BG070880, TRIDC7AG048590, LOC119277813, TRIDC7AG067800, TRIDC6AG056870, TRIDC6BG066420, TRIDC1BG050410, TRIDC6AG052960, TRIDC5BG037770, LOC119317870, TRIDC2BG067950, TRIDC1AG043160, TRIDC3BG049310, TRIDC6BG017520, LOC119356851, TRIDC3BG026330, LOC119364709,
TRIDC7BG054560, LOC119352053, LOC119364431, TRIDC3BG077350, TRIDC6AG038290, LOC119330405, TRIDC5AG059980, LOC119330650, TRIDC3BG079310, TRIDC2BG068070, TRIDC5BG033400, TRIDC6AG052980, LOC119322814, TRIDC1BG036050, TRIDC3AG043390, LOC119319164, TRIDC7BG001320, TRIDC1AG029180, TRIDC5BG057020, TRIDC7BG020800, TRIDC7AG015210, LOC119335232, TRIDC4BG014030, LOC119342035, LOC119276515,
LOC119328585, TRIDC6AG041870, LOC119269815, LOC119358152, LOC119271372, TRIDC2BG033890, TRIDC6BG061550, TRIDC5AG046470, LOC119348737, TRIDC5AG066910, LOC119309775, LOC119271070, TRIDC7AG047430, LOC119366076, LOC119305950, LOC119355775, LOC119272938, TRIDC1AG044530, TRIDC4BG043720, TRIDC2AG031140, TRIDC2BG008010, TRIDC4AG030990, LOC119322458, TRIDC3BG063900, TRIDC6BG060720,
TRIDC2BG086660, LOC119301476, TRIDC3BG004740, TRIDC6BG046170, TRIDC7BG015520, TRIDC6AG012220, LOC119294628, LOC119291957, LOC119294595, LOC119336095, LOC119349551, TRIDC3BG006750, TRIDC3BG065980, TRIDC7BG012220, TRIDC5AG067240, LOC119334532, TRIDC2AG031260, TRIDC4BG051850, TRIDC2BG068030, TRIDC2AG050270, LOC119270490, TRIDC3BG062870, TRIDC5AG044580, TRIDC7BG017290, LOC119269466,
LOC119270001, TRIDC7AG021930, LOC119287104, TRIDC3AG021490, LOC119364528, TRIDC7AG013100, TRIDC5BG033790, TRIDC2AG017220, TRIDC5BG080040, LOC119356309, TRIDC7AG018720, TRIDC2AG043180, TRIDC2BG018770, LOC119298773, LOC119341721, TRIDC3BG023520, TRIDC3BG056740, TRIDC2AG058010, LOC119320094, LOC119330816, TRIDC2AG063850, LOC119357025, LOC119362620, LOC119285796, LOC119270577,
LOC119352052, LOC119336300, TRIDC1BG039840, LOC119290651, LOC119348582, TRIDC3BG056090, TRIDC2AG046230, TRIDC3BG004670, TRIDC4AG015560, TRIDC1AG033920, LOC119301742, LOC119325892, TRIDC7BG040320, TRIDC5AG032120, TRIDC7AG059740, TRIDC3AG012580, LOC119353470, TRIDC3BG060720, TRIDC5BG011340, LOC119365163, TRIDC3AG058350, LOC119325256, TRIDC2BG087150, TRIDC2BG060700, TRIDC4AG034440,
TRIDC1AG003110, LOC119308036, TRIDC5BG013160, TRIDC2BG034130, TRIDC4AG013310, LOC119334021, TRIDC7AG048550, TRIDC2BG025170, LOC119278916, TRIDC1BG032970, TRIDC3AG049850, TRIDC3AG003490, LOC119277649, TRIDC2AG064310, TRIDC5BG048430, LOC119324707, TRIDC6BG021970, LOC119356369, LOC119338918, LOC119271062, TRIDC6AG044050, LOC119266701, TRIDC5BG064150, TRIDC1BG039850, TRIDC2AG063870,
TRIDC6AG045230, LOC119322619, LOC119341752, LOC119285001, TRIDC2AG015610, LOC119365121, TRIDC2BG053530, TRIDC7BG038930, LOC119278330, TRIDC3BG081770, LOC119296075, TRIDC3AG068850, LOC119361752, LOC119301300, TRIDC6BG066330, LOC119339545, LOC119308453, LOC119276496, LOC119320012, TRIDC2AG043370, LOC119270332, LOC119314886, TRIDC3AG003430, TRIDC5AG031730, LOC119300731,
LOC119301896, TRIDC6AG040440, TRIDC1BG034640, LOC119340656, LOC119334634, TRIDC7AG061460, TRIDC2AG020750, LOC119332583, TRIDC4BG010910, TRIDC6AG058550, LOC119357148, LOC119299597, TRIDC2BG049170, LOC119365550, LOC119286697, LOC119268755, TRIDC6BG000690, LOC119362703, TRIDC5AG020600, LOC119330279, LOC119283519, LOC119278238, LOC119326261, LOC119325986, TRIDC7BG014290,
TRIDC2BG072390, TRIDC3BG074940, LOC119309248, TRIDC7BG057700, LOC119290261, LOC119270342, TRIDC3AG013700, TRIDC4AG001420, LOC119324317, TRIDC3AG056190, LOC119317440, TRIDC2BG043020, TRIDC4BG011020, TRIDC5BG014370, LOC119284885, LOC119309289, TRIDC5BG065710, LOC119279974, TRIDC6BG060860, TRIDC3BG065430, TRIDC5AG052890, TRIDC7BG038780, TRIDC5AG051780, TRIDC7AG043040, TRIDC3AG018460,
LOC119291129, LOC119324119, LOC119268784, LOC119365565, LOC119269774, TRIDC5BG075040, LOC119285425, TRIDC6BG039830, TRIDC1BG036540, TRIDC6AG016330, LOC119347897, LOC119271370, LOC119362059, TRIDC5AG038800, TRIDC4BG004610, LOC119368432, TRIDC2BG067970, LOC119275105, LOC119296401, LOC119290842, TRIDC2AG057800, LOC119269634, LOC119320961, TRIDC7BG032570, TRIDC7AG019250,
TRIDC2BG053830, LOC119289531, LOC119287086, LOC119333402, TRIDC7AG026710, LOC119285004, LOC119367839, TRIDC5AG053990, LOC119323237, LOC119364914, LOC119269891, TRIDC6AG028070, TRIDC7BG064700, TRIDC7AG061450, TRIDC7BG045770, TRIDC2AG078530, TRIDC3AG069980, LOC119356846, LOC119337003, LOC119307071, LOC119322219, TRIDC6AG033590, LOC119270787, TRIDC5AG061660, TRIDC2BG067960,
LOC119355403, TRIDC4BG020930, LOC119359742, TRIDC4BG041680, TRIDC2BG049190, LOC119365474, LOC119368287, LOC119366084, TRIDC5BG072420, TRIDC2AG031450, TRIDC6BG054060, LOC119322964, LOC119356370, TRIDC1AG065270, LOC119327388, TRIDC6BG071340, TRIDC5AG057620, LOC119323122, TRIDC2AG050640, TRIDC3AG058380, TRIDC1AG030560, LOC119338350, TRIDC7BG061660, TRIDC4AG056420, LOC119307022,
TRIDC4AG010190, LOC119331036, TRIDC1BG018750, LOC119317374, TRIDC1BG018960, TRIDC3AG054040, LOC119270242, TRIDC7AG070220, TRIDC2BG075660, LOC119363609, TRIDC7BG008200, TRIDC4BG053450, TRIDC3BG023550, TRIDC6BG069330, TRIDC1AG008100, LOC119317412, TRIDC7BG025840, LOC119267149, TRIDC5BG026960, LOC119323026, LOC119304245, TRIDC7AG025290, TRIDC6AG056930, TRIDC5AG035910, LOC119284439,
LOC119279003, LOC119270700, TRIDC5BG040940, LOC119329185, LOC119328949, TRIDC1BG042270, TRIDC4AG029500, LOC119301456, LOC119356027, LOC119276730, TRIDC4BG039020, LOC119298815, TRIDC1BG026220, TRIDC4AG014260, LOC119338057, TRIDC5BG018790, LOC119335364, TRIDC1BG017930, TRIDC3BG003280, LOC119268636, TRIDC1BG063880, TRIDC1BG024370, TRIDC3BG006740, TRIDC4BG050270, TRIDC4AG055150,
LOC119314197, LOC119285937, TRIDC1BG035550, TRIDC7AG032650, LOC119317486, TRIDC2BG008800, LOC119277467, LOC119329022, LOC119331705, LOC119319156, LOC119349363, LOC119368802, TRIDC6AG012210, TRIDC3AG003480, LOC119281550, LOC119366404, LOC119288055, TRIDC5AG007650, TRIDC3BG078040, TRIDC5AG019310, TRIDC1AG018190, LOC119337962, LOC119308839, TRIDC1BG003930, LOC119328670,
TRIDC7BG027120, LOC119337239, LOC119361132, LOC119281079, LOC119328303, LOC119310293, TRIDC6BG046330, TRIDC6AG061840, TRIDC1AG034890, LOC119355983, TRIDC2AG030400, LOC119293721, LOC119315698, TRIDC5AG023040, TRIDC3BG074690, TRIDC5AG025830, LOC119300934, TRIDC7BG032690, LOC119323176, LOC119352731, LOC119336532, TRIDC1AG014710

Protein homeostasis > ubiquitin-proteasome system > ubiquitin-fold protein conjugation > ubiquitin conjugation (ubiquitylation) > polyubiquitination (22):
- LOC119270001 (E3 ubiquitin-protein ligase RGLG2-like)
- LOC119270577 (E3 ubiquitin-protein ligase RGLG3-like)
- LOC119282468 (ubiquitin-conjugating enzyme E2 7-like)
- LOC119300654 (E3 ubiquitin-protein ligase RGLG5-like)
- LOC119301239 (ubiquitin-conjugating enzyme E2 variant 1C-like)
- LOC119308777 (ubiquitin-conjugating enzyme E2 variant 1C)
- LOC119328949 (E3 ubiquitin-protein ligase RGLG5-like)
- LOC119333402 (E3 ubiquitin-protein ligase RGLG1-like)
- LOC119335232 (E3 ubiquitin-protein ligase RGLG4-like)
- LOC119340204 (E3 ubiquitin-protein ligase RGLG2-like)
- TRIDC1BG048350
- TRIDC3AG051470
- TRIDC3BG058110
- TRIDC3BG065980
- TRIDC3BG081770
- TRIDC4AG041750
- TRIDC4BG007300
- TRIDC5AG008240
- TRIDC5AG053990
- TRIDC5BG010240
- TRIDC7AG043040
- TRIDC7BG045770

Protein homeostasis > ubiquitin-proteasome system > ubiquitin-fold protein conjugation > ubiquitin conjugation (ubiquitylation) > ubiquitin receptor regulatory protein (DA1) (9):
LOC119299354 LOC119352710 TRIDC2AG001610-24750 LOC119307536 TRIDC4AG012710 LOC119295025 LOC119286712 LOC119361725 LOC119290864
